TCA cycle (plant)

Organism: Lathyrus sativus
Source: Plant Reactome R-LST-1119533; GO: tricarboxylic acid cycle (GO:0006099)

Inferred computationally, by protein orthology, from the curated rice pathway; names of forms and residue numbers follow that pathway's proteins.

Parent pathway: Generation of precursor metabolites and energy

Steps in order, forming a cycle whose starting point here is arbitrary:

Step 1. oxaloacetate + acetyl-CoA + H2O => citrate + CoA-SH
Inputs: OA + Ac-CoA + H2O
Outputs: CIT + CoA-SH
Location: mitochondrial matrix
Catalysed by: gene-LATHSAT_LOCUS1909, obsolete citrate (Si)-synthase activity (EC 2.3.3.1)
Where:
  OA = oxaloacetate(2-)
  Ac-CoA = acetyl-CoA(4-)
  CIT = citrate(3-)
  CoA-SH = coenzyme A(4-)
Follows, from another pathway: pyruvate + CoA-SH + NAD+ => acetyl-CoA + CO2 + NADH + H+ (in Mitochondrial pyruvate metabolism)
Followed by: step 2

Step 2. citrate <=> isocitrate
Inputs: CIT
Outputs: ISCIT
Location: mitochondrial matrix
Catalysed by: gene-LATHSAT_LOCUS9087, aconitate hydratase activity (EC 4.2.1.3)
Where:
  ISCIT = D-threo-isocitrate(3-)
Followed by: step 3

Step 3. isocitrate + NAD+ => 2-oxoglutarate + CO2 + NADH + H+
Inputs: ISCIT + NAD+
Outputs: 2OG + CO2 + NADH + H+
Location: mitochondrial matrix
Catalysed by: IDH (NAD) complex, isocitrate dehydrogenase (NAD+) activity (EC 1.1.1.41)
Where:
  2OG = 2-oxoglutarate(2-)
  IDH (NAD) complex = complex of Homologues of IDH (NAD) r2 (LOC_OS04G40310.1, Homologues of IDH (NAD) c (LOC_OS01G16900.1)
  Homologues of IDH (NAD) r2 (LOC_OS04G40310.1 = any of gene-LATHSAT_LOCUS15462, gene-LATHSAT_LOCUS9121
  Homologues of IDH (NAD) c (LOC_OS01G16900.1) = any of gene-LATHSAT_LOCUS24247, gene-LATHSAT_LOCUS21236
Followed by: step 4

Step 4. 2-oxoglutarate + coA-SH + NAD+ => succinyl-CoA + CO2 + NADH + H+
Inputs: 2OG + CoA-SH + NAD+
Outputs: SUCC-CoA + CO2 + NADH + H+
Location: mitochondrial matrix
Catalysed by: OGDH complex, obsolete oxoglutarate dehydrogenase (NAD+) activity (EC 1.2.1.105)
Where:
  SUCC-CoA = succinyl-CoA(5-)
  OGDH complex = complex of Homologues of 2-oxoglutarate dehydrogenase E1 component putative 2, gene-LATHSAT_LOCUS7986, LPDE3-1 (LOC_OS01G22520.1) (gene-LATHSAT_LOCUS17212)
  Homologues of 2-oxoglutarate dehydrogenase E1 component putative 2 = any of gene-LATHSAT_LOCUS26662, gene-LATHSAT_LOCUS9951
Followed by: step 5

Step 5. succinyl-CoA + ADP + orthophosphate => succinate + ATP + CoA-SH
Inputs: SUCC-CoA + ADP + Pi
Outputs: SUCCA + ATP + CoA-SH
Location: mitochondrial matrix
Catalysed by: SCS dimer, succinate-CoA ligase (ADP-forming) activity (EC 6.2.1.5)
Where:
  SUCCA = succinate(2-)
  SCS dimer = complex of gene-LATHSAT_LOCUS2032, Homologues of SCS beta (LOC_OS02G40830.1)
  Homologues of SCS beta (LOC_OS02G40830.1) = any of gene-LATHSAT_LOCUS15475, gene-LATHSAT_LOCUS24370, gene-LATHSAT_LOCUS25899, gene-LATHSAT_LOCUS15476
Followed by: step 6

Step 6. succinate + ubiquinone => fumarate + ubiquinol
Inputs: SUCCA [mitochondrial matrix] + CoQ [mitochondrial inner membrane]
Outputs: FUMA [mitochondrial matrix] + QH2 [mitochondrial inner membrane]
Catalysed by: SDH complex [mitochondrial inner membrane], succinate dehydrogenase (quinone) activity (EC 1.3.5.1)
Where:
  CoQ = coenzyme Q10
  FUMA = fumarate(2-)
  QH2 = ubiquinol
  SDH complex = complex of Homologues of SDH1 (LOC_OS07G04240.1), gene-LATHSAT_LOCUS10144, Ghost homologue of SDH3 subunits, Ghost homologue of SDH4 (LOC_Os01g70980)
  Homologues of SDH1 (LOC_OS07G04240.1) = any of gene-LATHSAT_LOCUS15786, gene-LATHSAT_LOCUS8934
Followed by: step 7

Step 7. fumarate + H2O <=> malate
Inputs: FUMA + H2O
Outputs: MAL
Location: mitochondrial matrix
Catalysed by: gene-LATHSAT_LOCUS25286, fumarate hydratase activity (EC 4.2.1.2)
Where:
  MAL = (S)-malate(2-)
Followed by: step 8, step 9

Step 8. malate + NAD+ <=> oxaloacetate + NADH + H+
Inputs: MAL + NAD+
Outputs: OA + NADH + H+
Location: mitochondrial matrix
Catalysed by: gene-LATHSAT_LOCUS15028, L-malate dehydrogenase (NAD+) activity (EC 1.1.1.37)
Followed by: step 1

Step 9. MAL [mitochondrial matrix]->PYR [mitochondrial matrix]
Inputs: MAL + NAD+
Outputs: PYR + NADH + H+ + CO2
Location: mitochondrial matrix
Catalysed by: Malate dehydrogenase (decarboxylating), malate dehydrogenase (decarboxylating) (NAD+) activity (EC 1.1.1.39)
Where:
  PYR = pyruvate
  Malate dehydrogenase (decarboxylating) = any of Homologues of Malate dehydrogenase (decarboxylating) (LOC_Os10g35960), gene-LATHSAT_LOCUS13756
  Homologues of Malate dehydrogenase (decarboxylating) (LOC_Os10g35960) = any of gene-LATHSAT_LOCUS14511, gene-LATHSAT_LOCUS11156

Members (23): gene-LATHSAT_LOCUS10144, gene-LATHSAT_LOCUS11156, gene-LATHSAT_LOCUS13756, gene-LATHSAT_LOCUS14511, gene-LATHSAT_LOCUS15028, gene-LATHSAT_LOCUS15462, gene-LATHSAT_LOCUS15475, gene-LATHSAT_LOCUS15476, gene-LATHSAT_LOCUS15786, gene-LATHSAT_LOCUS17212, gene-LATHSAT_LOCUS1909, gene-LATHSAT_LOCUS2032, gene-LATHSAT_LOCUS21236, gene-LATHSAT_LOCUS24247, gene-LATHSAT_LOCUS24370, gene-LATHSAT_LOCUS25286, gene-LATHSAT_LOCUS25899, gene-LATHSAT_LOCUS26662, gene-LATHSAT_LOCUS7986, gene-LATHSAT_LOCUS8934, gene-LATHSAT_LOCUS9087, gene-LATHSAT_LOCUS9121, gene-LATHSAT_LOCUS9951